4-aminobutanoate degradation in Melanomma pulvis-pyrius CBS 109.77

Class: Amino-acid degradation. Proteins placed by automatic annotation (unreviewed entries).

Member: succinate-semialdehyde dehydrogenase (NAD(+)) (EC 1.2.1.24); succinate-semialdehyde dehydrogenase [NAD(P)(+)] (EC 1.2.1.16); succinate-semialdehyde dehydrogenase (NADP(+)) (EC 1.2.1.79). Genes: K505DRAFT_406576 (A0A6A6XIY5)
  succinate semialdehyde + NAD(+) + H2O = succinate + NADH + 2 H(+) [RHEA:13217]
  succinate semialdehyde + NADP(+) + H2O = succinate + NADPH + 2 H(+) [RHEA:13213]
